Pathway: Oxidative phosphorylation - Xanthomonas cucurbitae
KEGG pathway xcz00190
Organism: Xanthomonas cucurbitae (Prokaryotes > Bacteria > other Gammaproteobacteria > Xanthomonas)
Derived from the reference map by orthology, which does not show that the pathway is active here.
Only part of this genome's gene assignments is listed here.
Class: Metabolism > Energy metabolism

[Reactions]
* Succinate + Quinone => Fumarate + Hydroquinone. Quinone + Succinate <=> Hydroquinone + Fumarate (R02164, EC 1.3.5.1). Catalysed by succinate dehydrogenase flavoprotein subunit: EBN15_11135; succinate dehydrogenase iron-sulfur subunit: EBN15_11140; succinate dehydrogenase cytochrome b subunit: sdhC (EBN15_11125); succinate dehydrogenase membrane anchor subunit: sdhD (EBN15_11130).
* Ubiquinone + NADH + H+ => Ubiquinol + NAD+. Ubiquinone + NADH + H+ + 4 H+ <=> Ubiquinol + NAD+ + 4 H+ (R11945, EC 7.1.1.2). Catalysed by NADH-quinone oxidoreductase subunit A: EBN15_08620; NADH-quinone oxidoreductase subunit B: EBN15_08625; NADH-quinone oxidoreductase subunit C: EBN15_08630; NADH-quinone oxidoreductase subunit D: EBN15_08635; NADH-quinone oxidoreductase subunit E: nuoE (EBN15_08640); NADH-quinone oxidoreductase subunit F: nuoF (EBN15_08645); NADH-quinone oxidoreductase subunit G: nuoG (EBN15_08650); NADH-quinone oxidoreductase subunit H: nuoH (EBN15_08655); NADH-quinone oxidoreductase subunit I: EBN15_08660; NADH-quinone oxidoreductase subunit J: EBN15_08665; NADH-quinone oxidoreductase subunit K: nuoK (EBN15_08670); NADH-quinone oxidoreductase subunit L: EBN15_08675; NADH-quinone oxidoreductase subunit M: EBN15_08680; NADH-quinone oxidoreductase subunit N: nuoN (EBN15_08685).

[Other genes on the map]
* cydX (EBN15_10620): cytochrome bd-I oxidase subunit CydX [K00424; EC 7.1.1.7]
* EBN15_10630: cytochrome bd-I ubiquinol oxidase subunit CydA [K00425; EC 7.1.1.7]
* EBN15_12905: cytochrome ubiquinol oxidase subunit I [K00425; EC 7.1.1.7]
* cydB (EBN15_10625): cytochrome d ubiquinol oxidase subunit II [K00426; EC 7.1.1.7]
* cydB (EBN15_12900): cytochrome d ubiquinol oxidase subunit II [K00426; EC 7.1.1.7]
* ppk1 (EBN15_04105): polyphosphate kinase 1 [K00937; EC 2.7.4.1]
* EBN15_15375: inorganic diphosphatase [K01507; EC 3.6.1.1]
* EBN15_17320: F0F1 ATP synthase subunit C [K02110]
* EBN15_17305: F0F1 ATP synthase subunit alpha [K02111; EC 7.1.2.2, 7.2.2.1]
* atpD (EBN15_17295): F0F1 ATP synthase subunit beta [K02112; EC 7.1.2.2, 7.2.2.1]
* EBN15_18185: protoheme IX farnesyltransferase [K02257; EC 2.5.1.141]
* EBN15_18215: cytochrome c oxidase assembly protein [K02258]
* EBN15_18190: heme A synthase [K02259; EC 1.17.99.9]
* ctaD (EBN15_18225): cytochrome c oxidase subunit I [K02274; EC 7.1.1.9]
* coxB (EBN15_18230): cytochrome c oxidase subunit II [K02275; EC 7.1.1.9]
* EBN15_18210: cytochrome c oxidase subunit 3 [K02276; EC 7.1.1.9]
* cyoA (EBN15_05085): ubiquinol oxidase subunit II [K02297; EC 7.1.1.3]
* cyoB (EBN15_05090): cytochrome o ubiquinol oxidase subunit I [K02298; EC 7.1.1.3]
* cyoC (EBN15_05095): cytochrome o ubiquinol oxidase subunit III [K02299]
* cyoD (EBN15_05100): cytochrome o ubiquinol oxidase subunit IV [K02300]
* EBN15_17980: NAD(P)/FAD-dependent oxidoreductase [K03885; EC 1.6.5.9]
* ppk2 (EBN15_03625): polyphosphate kinase 2 [K22468; EC 2.7.4.34]

[Modules complete in this genome]
* Cytochrome bd ubiquinol oxidase (M00153)
* NADH:quinone oxidoreductase, prokaryotes (M00144)
* Succinate dehydrogenase, prokaryotes (M00149)
* Cytochrome c oxidase, prokaryotes (M00155)
* Cytochrome o ubiquinol oxidase (M00417)
* F-type ATPase, prokaryotes and chloroplasts (M00157)
